Pathway: Vancomycin resistance - Alteromonas pelagimontana
KEGG pathway apel01502
Organism: Alteromonas pelagimontana (Prokaryotes > Bacteria > other Gammaproteobacteria > Alteromonas)
Projected from a reference pathway through KEGG orthologs, so not all of it need apply to this organism.
Class: Human Diseases > Drug resistance: antimicrobial

Vancomycin (VCM) is a glycopeptide antibiotic agent that inhibits the synthesis of peptidolgycan in the production of bacterial cell walls. It is active in most Gram-positive bacteria and acts by binding to the D-Ala-D-Ala C-terminus of pentapeptide, thus blocking the addition of subunits to the peptidoglycan backbone. The resistance to VCM was first described among enterococci in the late 1980s in Europe. Subsequently, vancomycin-resistant enteococci (VRE) have been observed in many countries. The genes encoding resistance are carried on plasmids that can tranfer themselves from cell to cell and on tranponsons that can jump from plamids to the chromosome. Up to now, at least six resistance operon types are characterized, namely VanA, VanB, VanC, VanD, VanE and VanG. The VanA and VanB operons are detected on plasmids or in the chromosome, whereas the rest are found in the chromosome. In addition, Streptomyces, which is non-pathogenic, non-glycopeptide-producing actinomycete, also shows high-level resistance to VCM. In Streptomyces, novel genes (vanK and vanJ) are characterized with no counterparts found in the resistance clusters of pathogenic bacteria. The expression of vancomycin resistance pathway is induced by the VanS-VanR two component system, and D-Ala-D-Lac or D-Ala-D-Ser dipsipeptides are formed in place of D-Ala-D-Ala dipeptide. Thus, VCM cannot bind to pentadepsipeptide[D-Lac] or pentadepsipeptide[D-Ser]. The D-Ala-D-Lac variation shows high levels of resistance to VCM, especially in VanA type, wheras the D-Ala-D-Ser variation shows low levels of resistance. The modified pepidoglycan can interact with cross-linking enzymes (PBPs), thus cell wall is successfully formed.

[Genes]
- CA267_004110: D-alanine--D-alanine ligase [K01921; EC 6.3.2.4]
- alr (CA267_006585): alanine racemase [K01775; EC 5.1.1.1]
- murF (CA267_004140): UDP-N-acetylmuramoyl-tripeptide--D-alanyl-D-alanine ligase [K01929; EC 6.3.2.10]
- mraY (CA267_004135): phospho-N-acetylmuramoyl-pentapeptide-transferase [K01000; EC 2.7.8.13]
- murG (CA267_004120): undecaprenyldiphospho-muramoylpentapeptide beta-N-acetylglucosaminyltransferase [K02563; EC 2.4.1.227]
